LPS lipid A biosynthesis in Defluviicoccus vanus

Class: Bacterial outer membrane biogenesis. Proteins placed by automatic annotation (unreviewed entries).

Member: UDP-N-acetylglucosamine diphosphorylase (EC 2.7.7.23); glucosamine-1-phosphate N-acetyltransferase (EC 2.3.1.157). Genes: glmU (HQ394_03525, A0A7H1MYS3)
  N-acetyl-alpha-D-glucosamine 1-phosphate + UTP + H(+) = UDP-N-acetyl-alpha-D-glucosamine + diphosphate [RHEA:13509]
  alpha-D-glucosamine 1-phosphate + acetyl-CoA = N-acetyl-alpha-D-glucosamine 1-phosphate + CoA + H(+) [RHEA:13725]
